# Cell cycle organisation > germline development > embryogenesis > E3 ubiquitin protein ligase (RHF)

Organism: Erigeron canadensis
Source: MapMan bin assignment (PLAZA 5.0)

Genes assigned to this bin (4):
- ECA234G1087
- ECA233G2374
- ECA234G4071
- ECA238G0312

Identifier: 13.7.4.4
Parent bin: Cell cycle organisation > germline development > embryogenesis
